Alanine biosynthesis III

Organism: Lupinus angustifolius
Source: Plant Reactome R-LAN-1119319; GO: alanine biosynthetic process (GO:0006523)

Inferred computationally, by protein orthology, from the curated rice pathway; names of forms and residue numbers follow that pathway's proteins.

Part of: Amino acid biosynthesis

Steps:

Step 1. Conversion of L-Cys to L-Ala
Inputs: a protein L-cysteine + L-Cys
Outputs: L-Ala + a protein-S-sulfanylcysteine
Location: mitochondrial matrix
Catalysed by: Homologues of Cysteine desulfurase, cysteine desulfurase activity (EC 2.8.1.7)
Where:
  L-Cys = L-cysteine zwitterion
  L-Ala = L-alanine zwitterion
  Homologues of Cysteine desulfurase = any of LOC109332996, LOC109331609

Genes (2): LOC109331609, LOC109332996